CDP-diacylglycerol biosynthesis in Streptococcus vicugnae

Class: Phospholipid metabolism. Proteins placed by automatic annotation (unreviewed entries).

Sub-pathway: CDP-diacylglycerol from sn-glycerol 3-phosphate
Step 3 of 3: phosphatidate cytidylyltransferase (EC 2.7.7.41). Genes: E0E04_00035 (A0A4R5G6Y0)
  a 1,2-diacyl-sn-glycero-3-phosphate + CTP + H(+) = a CDP-1,2-diacyl-sn-glycerol + diphosphate [RHEA:16229]
